# Taurine and hypotaurine metabolism - Microbacterium betulae
KEGG pathway mbet00430
Organism: Microbacterium betulae (Prokaryotes > Bacteria > Actinomycetota > Microbacterium)
Genes are placed on KEGG's reference pathway by orthology. The organism may not use every step.
Class: Metabolism > Metabolism of other amino acids

Phosphate acetyltransferase-acetate kinase pathway, acetyl-CoA => acetate (module M00579, complete in this genome)
(1) Acetyl-CoA <=> Acetyl phosphate. Acetyl-CoA + Orthophosphate <=> CoA + Acetyl phosphate (R00230, EC 2.3.1.8). Catalysed by phosphate acetyltransferase: pta (N8K70_05095).
(2) Acetyl phosphate <=> Acetate. ATP + Acetate <=> ADP + Acetyl phosphate (R00315, EC 2.7.2.1). Catalysed by acetate kinase: N8K70_05100.

Further reactions
- 2-Oxoglutarate + Taurine => L-Glutamate + Sulfoacetaldehyde. Taurine + 2-Oxoglutarate <=> Sulfoacetaldehyde + L-Glutamate (R01684, EC 2.6.1.55). Catalysed by taurine---2-oxoglutarate transaminase: N8K70_01940.
- Taurine => 5-L-Glutamyl-taurine. (5-L-Glutamyl)-peptide + Taurine <=> Peptide + 5-L-Glutamyl-taurine (R01687, EC 2.3.2.2). Catalysed by gamma-glutamyltranspeptidase / glutathione hydrolase: N8K70_15235.
- L-Alanine <=> Pyruvate. L-Alanine + NAD+ + H2O <=> Pyruvate + Ammonia + NADH + H+ (R00396, EC 1.4.1.1). Catalysed by alanine dehydrogenase: ald (N8K70_00285).

Modules complete in this genome
- Phosphate acetyltransferase-acetate kinase pathway, acetyl-CoA => acetate (M00579)
